L-glutamate biosynthesis via GLT pathway in Aspergillus turcosus

Class: Amino-acid biosynthesis. Proteins placed by automatic annotation (unreviewed entries).

Sub-pathway: L-glutamate from 2-oxoglutarate and L-glutamine (NAD(+) route)
Step 1 of 1: glutamate synthase (NADH) (EC 1.4.1.14). Genes: GLT1 (CFD26_100276, A0A3R7F0R8)
  2 L-glutamate + NAD(+) = L-glutamine + 2-oxoglutarate + NADH + H(+) [RHEA:13753]
